Selenocysteinyl-tRNA(Sec) biosynthesis in Histidinibacterium lentulum

Class: Aminoacyl-tRNA biosynthesis. Proteins placed by automatic annotation (unreviewed entries).

Sub-pathway: L-seryl-tRNA(Sec) from L-serine and tRNA(Sec)
Step 1 of 1: serine--tRNA ligase (EC 6.1.1.11). Genes: serS (EAT49_08375, A0A3N2R4P4)
  tRNA(Sec) + L-serine + ATP = L-seryl-tRNA(Sec) + AMP + diphosphate + H(+) [RHEA:42580]
  tRNA(Ser) + L-serine + ATP = L-seryl-tRNA(Ser) + AMP + diphosphate + H(+) [RHEA:12292]
